Pyridoxine 5'-phosphate biosynthesis in Canis lupus familiaris

Class: Cofactor biosynthesis. Proteins placed by automatic annotation (unreviewed entries).

Sub-pathway: pyridoxine 5'-phosphate from D-erythrose 4-phosphate
Step 3 of 5: phosphoserine transaminase (EC 2.6.1.52). Genes: PSAT1 (A0A8I3N2Q3)
  O-phospho-L-serine + 2-oxoglutarate = 3-phosphooxypyruvate + L-glutamate [RHEA:14329]
